Organism: Mus musculus (translated from human by orthology)

Regulation collected from pathway and interaction resources:
- Grb2 (Growth factor receptor-bound protein 2) acts on [this gene product] [Adhesome, BioGRID, Cui2007, DOMINO, ELM, HINT, HPRD, InnateDB, IntAct, KEGG, Lit-BM-17, NetPath, REACH, SPIKE, Wang; PMID 10080542, 10212213, 10592173, 10747947, 11432792, 11602579, 11684012, 19380743, 7522233, 7523381, 8041791, 8702859, 8959326, 8978300, 8995399, 9361008, 9362449, 9632781, 9824671, 12577067, 20473329, 21706016, 31585087, 33961781, 8647120, 8943348, 12531430, 7534299, 10973965, 15010462, 15882975, 16371368, 9254654, 9660791, 9804835, 26088100, 30605687, 16189514]
- Gab1 activates or inhibits [this gene product] [Adhesome, BioGRID, CancerCellMap, Cui2007, DOMINO, HINT, HPRD, InnateDB, IntAct, KEGG, Lit-BM-17, NetPath, REACH, SPIKE, Wang; PMID 10194437, 10592173, 11027663, 11278704, 11323411, 11453982, 11940581, 12855672, 14665621, 14701753, 15574420, 18577518, 20308328, 9658397, 9804835, 10788507, 8596638, 20473329, 10068651, 10871282, 11134009, 24728074, 14982882, 9632795, 30605687, 17145710, 11779868, 23180781, 23331499]
- Pdgfrb (Platelet-derived growth factor receptor beta) activates [this gene product] [BioGRID, CA1, Cui2007, HINT, HPRD, HPRD-phos, IntAct, Li2012, Lit-BM-17, PhosphoNetworks, PhosphoPoint, PhosphoSite, SIGNOR, SPIKE, SignaLink3, Wang, dbPTM, iPTMnet, phosphoELM; PMID 7691811, 7688466, 8226787, 11266449, 12614164, 23922991, 7530043, 8119896, 8538796, 8041791, 12681492, 23397142, 8183548, 11684012, 12522270, 12531430, 12721296, 16094384, 8622870, 8959326, 16189514, 23331499, 17287340, 18083107, 19534553, 19690332]
- Gab2 activates [this gene product] [HINT, HPRD, InnateDB, IntAct, KEGG, Lit-BM-17, NetPath, SPIKE, TCRcuration, Wang; PMID 11334882, 15170389, 16253990, 19172738, 19909739, 10068651, 11287610, 11812650, 11027663, 11782427, 21636860, 10391903, 10871282, 12135708, 14982882, 15356145, 10973965, 11572860, 15010462, 18725415, 18950707, 9885561, 17145710, 23109003]
- Egfr (Epidermal growth factor receptor) activates [this gene product] [BioGRID, CancerCellMap, DOMINO, HINT, HPRD, InnateDB, IntAct, KEGG, Lit-BM-17, NetPath, PhosphoPoint, REACH, SIGNOR, SPIKE, Sparser, Wang; PMID 7588774, 7673163, 8197172, 16273093, 16729043, 20473329, 22973453, 28065597, 8959326, 11223155, 14560030, 12270932, 35512704, 9756944, 12577067, 19427850, 30605687]
- Alk (ALK tyrosine kinase receptor) activates [this gene product] [HPRD, Kinexus, PhosphoSite, Wang, phosphoELM; PMID 12522270, 11684012, 12531430, 12721296, 15710330, 17483340, 18320059, 19223540, 32076487, 34301842, 34692535, 8041791]
- Sirpa (Tyrosine-protein phosphatase non-receptor type substrate 1) activates or inhibits [this gene product] [Adhesome, HINT, HPRD, NetPath, SPIKE, SignaLink3, Wang; PMID 11036942, 18233962, 18471880, 9062191, 19299420, 20473329, 33961781, 8943344, 12483539, 18450421, 11779860, 23331499]
- Sirpb1b activates or inhibits [this gene product] [Adhesome, HINT, HPRD, NetPath, SPIKE, SignaLink3, Wang; PMID 11036942, 18233962, 18471880, 9062191, 19299420, 20473329, 33961781, 8943344, 12483539, 18450421, 11779860, 23331499]
- Pdgfra (Platelet-derived growth factor receptor alpha) acts on [this gene product] [BioGRID, HINT, HPRD, PhosphoPoint, PhosphoSite, SPIKE, Wang; PMID 21996738, 8943348, 8959326, 11684012, 12522270, 12531430, 12721296, 16094384, 8041791, 8622870, 16189514]
- Irs1 activates or inhibits [this gene product] [Adhesome, BioGRID, HINT, HPRD, Lit-BM-17, NetPath, SPIKE, Wang; PMID 10660596, 11781100, 7513703, 7935386, 8505282, 9303488, 9756938, 9535915, 36114179, 11788580]
- Frs2 (Fibroblast growth factor receptor substrate 2) activates [this gene product] [Cui2007, HINT, HPRD, IntAct, Lit-BM-17, MPPI, NetPath, SIGNOR, SPIKE, SignaLink3, Wang; PMID 10650943, 29997244, 9632781, 11447289, 11360177, 25159185, 12974390, 16189514, 23331499]
- Il6st (Interleukin-6 receptor subunit beta) inhibits [this gene product] [BioGRID, HINT, HPRD, NetPath, SPIKE, Wang; PMID 10946280, 10777583, 9388212, 12403768, 9195977, 12040451, 8978300, 9632795]
- Jak1 activates [this gene product] [HPRD, InnateDB, KEGG, Kinexus, NetPath, PhosphoPoint, SIGNOR, SignaLink3, Wang; PMID 11036942, 12403768, 8995399, 12270932, 8790359, 9794795, 21071413, 23331499]
- Ptk2 (Focal adhesion kinase 1) inhibits [this gene product] [Adhesome, HPRD, IntAct, PhosphoPoint, SPIKE; PMID 10082579, 10655584, 19698715, 21726809, 7589239, 8986614, 16354697, 16189514]
- Jak2 (Tyrosine-protein kinase JAK2) activates [this gene product] [HINT, HPRD, KEGG, Kinexus, NetPath, PhosphoPoint, SIGNOR, SignaLink3, Wang; PMID 8639815, 8995399, 7559603, 8912646, 9794795, 21071413, 23331499]
- Erbb2 (Receptor tyrosine-protein kinase erbB-2) activates [this gene product] [DOMINO, HINT, HPRD, IntAct, Lit-BM-17, PhosphoPoint, SPIKE, Wang; PMID 16273093, 22973453, 28065597, 16729043, 35512704, 9756944]
- Pdcd1 (Programmed cell death protein 1) activates [this gene product] [HINT, IntAct, KEGG-MEDICUS, TCRcuration; PMID 15240681, 28046066, 32064351, 11160222, 15358536, 23109003]
- Ctla4 acts on [this gene product] [HPRD, TCRcuration, Wang; PMID 8638161, 11905831, 15790353, 16107703, 23109003]
- Igf1r acts on [this gene product] [HINT, HPRD, IntAct, Lit-BM-17, NetworKIN, PhosphoPoint, Wang; PMID 28065597, 7642582, 8895367, 17570479, 10082579]
- Insr (Insulin receptor) activates [this gene product] [Adhesome, BioGRID, HINT, HPRD, IntAct, Li2012, PhosphoPoint, Wang; PMID 7493946, 8135823, 9593725, 9832615, 8895367]
- Kit (Mast/stem cell growth factor receptor Kit) activates [this gene product] [BioGRID, Cui2007, HINT, HPRD, LMPID, Lit-BM-17, NetPath, PhosphoPoint, SIGNOR, SPIKE, Wang; PMID 7523381, 9528781, 23416972, 24728074, 22806893]
- Lepr (Leptin receptor) activates [this gene product] [HINT, HPRD, Lit-BM-17, NetPath, SIGNOR; PMID 11342028, 9600917, 11018044, 10449753, 11085989]
- Kir3dl1 activates [this gene product] [InnateDB, KEGG, Lit-BM-17, Wang; PMID 15187115, 18574028, 19828694, 9751747]
- Kir3dl2 activates [this gene product] [InnateDB, KEGG, Lit-BM-17, Wang; PMID 15187115, 18574028, 19828694, 9751747]
- Socs3 (Suppressor of cytokine signaling 3) inhibits [this gene product] [BioGRID, HPRD, NetPath, SPIKE, Wang; PMID 17138568, 12403768, 10777583, 11356008]
- Sos1 (Son of sevenless homolog 1) acts on [this gene product] [Adhesome, HPRD, NetPath, REACH, SPIKE, Wang; PMID 9344843, 9632781, 12577067, 30605687]
- Abl1 (Tyrosine-protein kinase ABL1) activates [this gene product] [REACH, SIGNOR, SPIKE, Sparser; PMID 18827006, 20841568, 8195176]
- Erbb4 (Receptor tyrosine-protein kinase erbB-4) acts on [this gene product] [DOMINO, HINT, PhosphoPoint, SPIKE; PMID 16729043, 22973453, 28065597]
- Fyn (Tyrosine-protein kinase Fyn) activates [this gene product] [Adhesome, HPRD, PhosphoPoint, PhosphoSite, SPIKE, Wang, phosphoELM; PMID 10212213, 11157475, 16713569]
- Kdr (Vascular endothelial growth factor receptor 2) activates [this gene product] [HINT, HPRD, PhosphoPoint, Wang; PMID 16339483, 28065597, 9405464]
- Met acts on [this gene product] [HINT, HPRD, IntAct, Lit-BM-17, PhosphoPoint, SPIKE; PMID 18579758, 8662733, 24728074]
- Src (Proto-oncogene tyrosine-protein kinase Src) acts on [this gene product] [Adhesome, HINT, HPRD, PhosphoPoint; PMID 14687660, 20308328, 8959326]
- Ddr1 (Epithelial discoidin domain-containing receptor 1) activates [this gene product] [HPRD, PhosphoPoint, SIGNOR, SPIKE; PMID 16337946, 16611743]
- Epha2 (Ephrin type-A receptor 2) acts on [this gene product] [BioGRID, HINT, HPRD, IntAct, PhosphoPoint; PMID 10655584, 28065597]
- Erbb3 (Receptor tyrosine-protein kinase erbB-3) activates [this gene product] [HINT, Wang; PMID 22973453, 28065597]
- Lck (Proto-oncogene tyrosine-protein kinase LCK) acts on [this gene product] [HPRD, PhosphoPoint, SPIKE, Wang; PMID 10617656, 16189514]
- Pik3ca (Phosphatidylinositol 4,5-bisphosphate 3-kinase catalytic subunit alpha isoform) activates [this gene product] [Adhesome, Wang; PMID 10386953, 7522233]
- Prkca activates [this gene product] [Adhesome, HPRD, HPRD-phos, Kinexus, PhosphoPoint, PhosphoSite, SIGNOR, Wang, iPTMnet, phosphoELM; PMID 11781100, 16055440]
- Ptpn1 (Tyrosine-protein phosphatase non-receptor type 1) acts on [this gene product] [Adhesome, DEPOD; PMID 8615784, 21123182]
- Siglec10 (Sialic acid-binding Ig-like lectin 10) activates [this gene product] [InnateDB, KEGG; PMID 11328818, 11733002]
- Tie1 (Tyrosine-protein kinase receptor Tie-1) acts on [this gene product] [HPRD, PhosphoPoint, SPIKE; PMID 10949653, 16189514]
- Vav2 (Guanine nucleotide exchange factor VAV2) inhibits [this gene product] [Adhesome, NetPath; PMID 10592173, 12577067]
- Vav3 (Guanine nucleotide exchange factor VAV3) inhibits [this gene product] [Adhesome, NetPath; PMID 10592173, 12577067]
- A0A0R4J0A4 acts on [this gene product] [HPRD, PhosphoPoint, Wang; PMID 9600074]
- Axl (Tyrosine-protein kinase receptor UFO) acts on [this gene product] [HPRD, InnateDB, PhosphoPoint; PMID 15507525]
- Bcr (Breakpoint cluster region protein) acts on [this gene product] [HPRD, PhosphoPoint, Wang; PMID 12115002]
- Chuk acts on [this gene product] [CancerCellMap, HPRD, NetPath, PhosphoPoint, SPIKE, Wang; PMID 11136824]
- Fgf2 (Fibroblast growth factor 2) acts on [this gene product] [REACH, Wang; PMID 33033382]
- Fgfr2 acts on [this gene product] [RLIMS-P, Wang; PMID 23420874]
- Flt3 activates [this gene product] [SIGNOR; PMID 16684964]
- Flt4 (Vascular endothelial growth factor receptor 3) acts on [this gene product] [HPRD, PhosphoPoint; PMID 15102829]
- Hook1 (Protein Hook homolog 1) inhibits [this gene product] [SIGNOR; PMID 25331952]
- Il6 (Interleukin-6) activates [this gene product] [REACH, RLIMS-P, Sparser, Wang; PMID 19187270]
- Klrc1 activates [this gene product] [HPRD, Wang; PMID 9485206]
- Klrc2 activates [this gene product] [HPRD, Wang; PMID 9485206]
- Klrc3 activates [this gene product] [HPRD, Wang; PMID 9485206]
- Map3k4 (Mitogen-activated protein kinase kinase kinase 4) acts on [this gene product] [HPRD, PhosphoPoint; PMID 15601262]
- Mapk3 (Mitogen-activated protein kinase 3) inhibits (majority of sources) or activates [this gene product] [HPRD, PhosphoPoint, SPIKE, Wang; PMID 8197172]
- Ntrk1 (High affinity nerve growth factor receptor) acts on [this gene product] [HPRD, PhosphoPoint; PMID 9282923]
- Ntrk2 (BDNF/NT-3 growth factors receptor) acts on [this gene product] [HPRD, PhosphoPoint; PMID 10386953]
- Pik3cg (Phosphatidylinositol 4,5-bisphosphate 3-kinase catalytic subunit gamma isoform) inhibits [this gene product] [HPRD, Wang; PMID 10386953]
- Prkaca (cAMP-dependent protein kinase catalytic subunit alpha) inhibits [this gene product] [PhosphoSite, SIGNOR, Wang, iPTMnet; PMID 25802336]
- Prkcb (Protein kinase C beta type) acts on [this gene product] [HPRD, HPRD-phos, Kinexus, PhosphoPoint, PhosphoSite, SIGNOR, iPTMnet, phosphoELM; PMID 11781100]
- Prkch (Protein kinase C eta type) acts on [this gene product] [HPRD, HPRD-phos, Kinexus, PhosphoPoint, PhosphoSite, SIGNOR, iPTMnet, phosphoELM; PMID 11781100]
- Ptk2b (Protein-tyrosine kinase 2-beta) inhibits [this gene product] [Adhesome, HPRD, Lit-BM-17, NetPath, PhosphoPoint, SPIKE, Wang; PMID 10880513]
- Ret (Proto-oncogene tyrosine-protein kinase receptor Ret) acts on [this gene product] [HPRD, PhosphoPoint; PMID 12959980]
- Tek acts on [this gene product] [HPRD, PhosphoPoint, Wang; PMID 10521483]
- Tyk2 activates [this gene product] [InnateDB, NetPath, Wang; PMID 9794795]
- Vav1 (Proto-oncogene vav) inhibits [this gene product] [Adhesome; PMID 10592173]
- Signalling regulators without a cited paper, each activates [this gene product]: Bdnf, Cd80, Cd86, Fer, Gata2, Gnb1, Gng2, Hck, Jak3, Klrd1, Lrpprc, Nrg1, Plau, Prkcd, Prkce, Prkcq, Prkd1 [Wang]; Gem [KEGG]; Hat1 [Cui2007, Wang]
- Signalling regulators without a cited paper, each inhibits [this gene product]: Cd247, Cd3d, Cd3e, Cd3g, Cd4, H2-Ea, H2-Eb1, Muc20, Rhoa [Wang]
- Signalling regulators without a cited paper, each acts on [this gene product]: Fgfr3 [PhosphoPoint, Wang]
- Phosphorylation at Tyr63 by Abl1 [PhosphoSite, REACH; PMID 18827006]
- Phosphorylation at Thr73 by Prkaca [PhosphoSite, SIGNOR; PMID 25802336]
- Phosphorylation at Ser189 by Prkaca [PhosphoSite, SIGNOR; PMID 25802336]
- Phosphorylation at Tyr304 by Jak1 [PhosphoSite, SIGNOR; PMID 8995399]; Jak2 [PhosphoSite, SIGNOR; PMID 8995399]; Jak1 [SIGNOR; PMID 8995399]
- Phosphorylation at Tyr327 by Jak1 [PhosphoSite, SIGNOR; PMID 8995399]; Jak2 [KEA, PhosphoSite, SIGNOR; PMID 8995399]; Jak1 [KEA, SIGNOR; PMID 8995399]
- Phosphorylation at Tyr542 by Pdgfrb [KEA, Li2012, dbPTM, phosphoELM; PMID 11684012, 12531430, 12721296, 8041791]
- Phosphorylation at Ser580 by Prkca [KEA; PMID 11781100]; Prkcb [KEA; PMID 11781100]; Prkch [KEA; PMID 11781100]
- Phosphorylation at Tyr580 by Pdgfrb [Li2012, dbPTM; PMID 16094384, 17287340, 18083107, 19534553, 19690332]; Alk [KEA; PMID 12522270]
- Phosphorylation at Ser595 by Prkca [KEA; PMID 11781100]; Prkcb [KEA; PMID 11781100]; Prkch [KEA; PMID 11781100]
- Binding partners, no direction known: Btla [HPRD, InnateDB; PMID 12796776]; Cat [DOMINO, HPRD, SPIKE; PMID 15556604]; Cav1 [Adhesome, BioGRID, HINT, HPRD, SPIKE; PMID 12176037, 25672415, 24632723, 16189514]; Cbl [Adhesome, HPRD, NetPath, SPIKE; PMID 11157475, 17330819, 18519587]; Cblb [BioGRID, NetPath; PMID 36634415, 12577067]; Cckbr [HPRD, IntAct, Lit-BM-17, SPIKE; PMID 16963136]; Cd33 [HINT, HPRD, InnateDB, IntAct, SPIKE, Wang; PMID 10206955, 17947393, 10887109, 17008544, 16189514]; Ceacam1 [Adhesome, HPRD, SPIKE, Wang; PMID 12108545, 9867848, 16189514]; Ceacam2 [Adhesome, HPRD, SPIKE, Wang; PMID 12108545, 9867848, 16189514]; Crk [Adhesome, Wang; PMID 19380743, 9344843]; Crkl [Adhesome, HPRD, Lit-BM-17, NetPath, SPIKE, Wang; PMID 9344843, 23397142, 9660791]; Cxcr4 [HPRD, Wang; PMID 11157475]; E2f5 [Cui2007, Wang]; Fcgr2b [BioGRID, Wang; PMID 10382761]; Frs3 [HPRD, Wang; PMID 11432792]; Fzd2 [Cui2007, Wang]; Garem1 [NetPath, SPIKE; PMID 19509291]; Ifnar1 [HPRD, SPIKE; PMID 9029147, 16189514]; Il4r [HPRD, NetPath; PMID 11714803]; Inpp5d [Adhesome, BioGRID, HPRD, NetPath, SPIKE, Wang; PMID 9110989]; Irs2 [HPRD, NetPath; PMID 8910607, 11788580]; Itgb3 [Adhesome, Wang; PMID 12791772]; Krt18 [Cui2007, NetPath, Wang; PMID 12577067]; Lair1 [HPRD, SPIKE; PMID 9285412, 16189514]; Ncoa2 [Cui2007, Wang]; Pecam1 [HINT, HPRD, IntAct, Lit-BM-17; PMID 10350061, 10704309, 9054388, 9312087, 9774457, 10801826]; Pias2 [Cui2007, Wang]; Pik3r2 [NetPath, SPIKE, Wang; PMID 16371368, 18950707, 9632795, 9660791]; Pilra [HPRD, NetPath, SPIKE, Wang; PMID 10327049, 11812650]; Plcg1 [Adhesome, HPRD; PMID 15563458, 9020117]
- Binding partners, no direction known: [this gene product] [BioGRID, HINT, NetPath; PMID 9847309, 24935154, 27030275, 27347692, 27362227, 28930683, 29089257, 29214238, 29304282, 30375376, 30375388, 30688459, 30688462, 32064351, 32910655, 32928921, 33722610, 34411482, 34643390, 35310939, 36476046, 36793438, 37774359, 38116446, 9491886, 10449753, 10777583, 10880513, 10973965, 11714803, 11788580, 11812650, 12040451, 12483539, 12577067, 14665621, 15010462, 16371368, 17395158, 18725415, 7523381, 8702859, 9162089, 9254654, 9528781, 9632795, 9660791, 9794795, 9885561]; Ptpn6 [Adhesome, Cui2007, HPRD, Wang; PMID 11812650, 8541543]; Shc1 [Adhesome, HPRD, NetPath, SPIKE, Wang; PMID 10397152, 10650943, 12577067, 16189514]; Siglec12 [HPRD, InnateDB; PMID 10499918, 17138568]; Siglech [HINT, HPRD, InnateDB, IntAct, SPIKE, Wang; PMID 10206955, 17947393, 10887109, 17008544, 16189514]; Sit1 [HPRD, NetPath, SPIKE, Wang; PMID 10209036, 11433379, 11491537]; Slamf1 [HPRD, SPIKE, Wang; PMID 11806999, 16189514]; Tlk1 [HINT, HuRI; PMID 27229929]; Tnfrsf1a [HPRD, SPIKE; PMID 11786908, 16189514]; Trim32 [HINT, IntAct; PMID 27229929, 25416956, 31515488]; Txnip [HINT, Lit-BM-17; PMID 26527736, 26919541]

Target: Ptpn11
Identifier: P35235
Protein name: Tyrosine-protein phosphatase non-receptor type 11